A KEGG organism pathway
Organism: Pusillimonas sp. T7-7 (Prokaryotes > Bacteria > Betaproteobacteria > Pusillimonas)
Derived from the reference map by orthology, which does not show that the pathway is active here.
Only part of this genome's gene assignments is listed here.

## Reactions
* UDP-glucose => UDP-glucuronate. UDP-glucose + H2O + 2 NAD+ <=> UDP-glucuronate + 2 NADH + 2 H+ (R00286, EC 1.1.1.22). Catalysed by UDPglucose 6-dehydrogenase: PT7_0556.
* Ascorbate => L-Ascorbate 6-phosphate. Protein N(pi)-phospho-L-histidine + Ascorbate <=> Protein histidine + L-Ascorbate 6-phosphate (R07671, EC 2.7.1.194). Catalysed by ascorbate PTS system EIIA or EIIAB component: PT7_1274.
* D-Glucuronolactone <=> D-Glucarate. D-Glucuronolactone + NAD+ + 2 H2O <=> D-Glucarate + NADH + H+ (R02957, EC 1.2.1.3). Catalysed by aldehyde dehydrogenase (NAD+): PT7_1592, PT7_3042.
* D-Glucarate <=> 5-Dehydro-4-deoxy-D-glucarate. D-Glucarate <=> 5-Dehydro-4-deoxy-D-glucarate + H2O (R02752, EC 4.2.1.40). Catalysed by glucarate dehydratase: PT7_0673.
* 2,5-Dioxopentanoate <=> 2-Oxoglutarate. 2,5-Dioxopentanoate + NADP+ + H2O <=> 2-Oxoglutarate + NADPH + H+ (R00264, EC 1.2.1.3). Catalysed by aldehyde dehydrogenase (NAD+): PT7_1592, PT7_3042.
* D-Glucarate <=> 2-Dehydro-3-deoxy-D-glucarate. D-Glucarate <=> 2-Dehydro-3-deoxy-D-glucarate + H2O (R08056, EC 4.2.1.40). Catalysed by glucarate dehydratase: PT7_0673.
* D-Galactarate <=> 5-Dehydro-4-deoxy-D-glucarate. D-Galactarate <=> 5-Dehydro-4-deoxy-D-glucarate + H2O (R05608, EC 4.2.1.42). Catalysed by galactarate dehydratase: PT7_3605.

## Compounds on the reference map, across all species
Pyruvate; 2-Oxoglutarate; UDP-glucose; Ascorbate; GDP-mannose; myo-Inositol; UDP-glucuronate; D-Glucuronate; D-Xylulose 5-phosphate; L-Arabinose; D-Galacturonate; 2,5-Dioxopentanoate; L-Arabinonate; 3-Dehydro-L-gulonate; 5-Dehydro-4-deoxy-D-glucarate; 2-Dehydro-3-deoxy-L-arabinonate; L-Gulonate; D-Glucarate; D-Galactarate; L-Gulono-1,4-lactone; Monodehydroascorbate; L-Ribulose 5-phosphate; L-Arabinono-1,4-lactone; L-Galactono-1,4-lactone; 2-Hydroxy-3-oxopropanoate; Threonate; L-Galactose; GDP-L-galactose; D-Glucuronolactone; 3-Dehydro-L-threonate; L-xylo-Hexulonolactone; L-Xylulose 5-phosphate; 2-Dehydro-3-deoxy-D-glucarate; (4R,5S)-4,5,6-Trihydroxy-2,3-dioxohexanoate; D-Glucuronate 1-phosphate; L-Xylonate; L-Lyxonate; Dehydroascorbate; 3-Dehydro-L-gulonate 6-phosphate; L-Gulose; L-Gulose 1-phosphate; GDP-L-gulose; beta-L-Galactose 1-phosphate; L-Galactonate; L-Ascorbate 6-phosphate; D-Galactaro-1,5-lactone; D-Galactaro-1,4-lactone

This pathway is Ascorbate and aldarate metabolism - Pusillimonas sp. T7-7.
KEGG pathway put00053
Class: Metabolism > Carbohydrate metabolism
